# Coenzyme metabolism > chlorophyll metabolism > chlorophyll biosynthesis > chlorophyll synthase (CHLG)

Organism: Cenchrus purpureus
Source: MapMan bin assignment (PLAZA 5.0)

Genes assigned to this bin (2):
- GWHGAORA030085
- GWHGAORA046291

Identifier: 7.13.1.5
Parent bin: Coenzyme metabolism > chlorophyll metabolism > chlorophyll biosynthesis
